Organism: Cucumis sativus
Source: MapMan bin assignment (MapMan store resource 536)

Genes assigned to this bin (1):
- csav3_1g002150

MapMan bin: Phytohormone action > salicylic acid > biosynthesis > isochorismate synthase
Identifier: 11.8.1.1
Parent bin: Phytohormone action > salicylic acid > biosynthesis
